Organism: Trifolium pratense
Source: MapMan bin assignment (PLAZA 5.0)

Genes assigned to this bin (3):
- TPR.G17587
- TPR.G19228
- TPR.G19836

MapMan bin: Protein homeostasis > autophagy > phagophore expansion > ATG8-binding cargo receptor activities > cargo receptor protein (PUX7/8/9/13)
Identifier: 19.3.3.1.4
Parent bin: Protein homeostasis > autophagy > phagophore expansion > ATG8-binding cargo receptor activities
